Pathway: Vitamin B6 metabolism - Deefgea tanakiae
KEGG pathway dtk00750
Organism: Deefgea tanakiae (Prokaryotes > Bacteria > Betaproteobacteria > Deefgea)
Derived from the reference map by orthology, which does not show that the pathway is active here.
Class: Metabolism > Metabolism of cofactors and vitamins

Pyridoxal phosphate biosynthesis, erythrose-4P => pyridoxal-P (module M00124, partly present)
1. D-Erythrose 4-phosphate <=> 4-Phospho-D-erythronate. Reaction R01825. No gene is listed for this step.
2. 4-Phospho-D-erythronate <=> 2-Oxo-3-hydroxy-4-phosphobutanoate. Reaction R04210. No gene is listed for this step.
3. 2-Oxo-3-hydroxy-4-phosphobutanoate <=> O-Phospho-4-hydroxy-L-threonine. O-Phospho-4-hydroxy-L-threonine + 2-Oxoglutarate <=> 2-Oxo-3-hydroxy-4-phosphobutanoate + L-Glutamate (R05085, EC 2.6.1.52). Catalysed by phosphoserine aminotransferase: serC (K4H28_09160).
4. O-Phospho-4-hydroxy-L-threonine => 2-Amino-3-oxo-4-phosphonooxybutyrate. O-Phospho-4-hydroxy-L-threonine + NAD+ <=> 2-Amino-3-oxo-4-phosphonooxybutyrate + NADH + H+ (R05681, EC 1.1.1.262). Catalysed by 4-hydroxythreonine-4-phosphate dehydrogenase: pdxA (K4H28_09640).
5. 2-Amino-3-oxo-4-phosphonooxybutyrate => 3-Amino-2-oxopropyl phosphate. 2-Amino-3-oxo-4-phosphonooxybutyrate <=> 3-Amino-2-oxopropyl phosphate + CO2 (R07406, EC 1.1.1.262). Catalysed by 4-hydroxythreonine-4-phosphate dehydrogenase: pdxA.
6. 3-Amino-2-oxopropyl phosphate => Pyridoxine phosphate. 3-Amino-2-oxopropyl phosphate + 1-Deoxy-D-xylulose 5-phosphate <=> Pyridoxine phosphate + Orthophosphate + 2 H2O (R05838, EC 2.6.99.2). Catalysed by pyridoxine 5-phosphate synthase: K4H28_08755.
7. Pyridoxine phosphate => Pyridoxal phosphate. Reaction R00278. No gene is listed for this step.

Further reactions
- O-Phospho-4-hydroxy-L-threonine => 4-Hydroxy-L-threonine. O-Phospho-4-hydroxy-L-threonine + H2O <=> 4-Hydroxy-L-threonine + Orthophosphate (R05086, EC 4.2.3.1). Catalysed by threonine synthase: thrC (K4H28_02165).
